# Sulfur metabolism - Sporomusa sphaeroides
KEGG pathway ssph00920
Organism: Sporomusa sphaeroides (Prokaryotes > Bacteria > other Bacillota > Sporomusa)
Projected from a reference pathway through KEGG orthologs, so not all of it need apply to this organism.
Class: Metabolism > Energy metabolism

Sulfur is an essential element for life and the metabolism of organic sulfur compounds plays an important role in the global sulfur cycle. Sulfur occurs in various oxidation states ranging from +6 in sulfate to -2 in sulfide (H2S). Sulfate reduction can occur in both an energy consuming assimilatory pathway and an energy producing dissimilatory pathway. The assimilatory pathway, which is found in a wide range of organisms, produces reduced sulfur compounds for the biosynthesis of S-containing amino acids and does not lead to direct excretion of sulfide. In the dissimilatory pathway, which is restricted to obligatory anaerobic bacterial and archaeal lineages, sulfate (or sulfur) is the terminal electron acceptor of the respiratory chain producing large quantities of inorganic sulfide. Both pathways start from the activation of sulfate by reaction with ATP to form adenylyl sulfate (APS). In the assimilatory pathway APS is converted to 3'-phosphoadenylyl sulfate (PAPS) and then reduced to sulfite, and sulfite is further reduced to sulfide by the assimilatory sulfite reductase. In the dissimilatory pathway APS is directly reduced to sulfite, and sulfite is further reduced to sulfide by the dissimilatory sulfite reductase. The capacity for oxidation of sulfur is quite widespread among bacteria and archaea, comprising phototrophs and chemolithoautotrophs. The SOX (sulfur-oxidation) system is a well-known sulfur oxidation pathway and is found in both photosynthetic and non-photosynthetic sulfur-oxidizing bacteria. Green sulfur bacteria and purple sulfur bacteria carry out anoxygenic photosynthesis with reduced sulfur compounds such as sulfide and elemental sulfur, as well as thiosulfate (in some species with the SOX system), as the electron donor for photoautotrophic growth. In some chemolithoautotrophic sulfur oxidizers (such as Thiobacillus denitrificans), it has been suggested that dissimilatory sulfur reduction enzymes operate in the reverse direction, forming a sulfur oxidation pathway from sulfite to APS and then to sulfate.

Cysteine biosynthesis, serine => cysteine (module M00021, complete in this genome):
1. L-Serine => O-Acetyl-L-serine. L-Serine + Acetyl-CoA <=> O-Acetyl-L-serine + CoA (R00586, EC 2.3.1.30). Catalysed by serine O-acetyltransferase: cysE (SPSPH_004280).
2. O-Acetyl-L-serine + Hydrogen sulfide => L-Cysteine. O-Acetyl-L-serine + Hydrogen sulfide <=> L-Cysteine + Acetate (R00897, EC 2.5.1.47). Catalysed by cysteine synthase: cysK1_1 (SPSPH_010100), cysK1_2 (SPSPH_010180).

Further reactions:
* Sulfate <=> Adenylyl sulfate. ATP + Sulfate <=> Diphosphate + Adenylyl sulfate (R00529, EC 2.7.7.4). Catalysed by sulfate adenylyltransferase subunit 1: cysN (SPSPH_008470); sulfate adenylyltransferase subunit 2: cysD (SPSPH_008460).
* Sulfite <=> Hydrogen sulfide. Hydrogen sulfide + 3 NADP+ + 3 H2O <=> Sulfite + 3 NADPH + 3 H+ (R00858, EC 1.8.1.2). Catalysed by anaerobic sulfite reductase subunit C: asrC_2 (SPSPH_041630); anaerobic sulfite reductase subunit A: asrA (SPSPH_041650); anaerobic sulfite reductase subunit B: asrB (SPSPH_041640).
* Adenylyl sulfate <=> Sulfite. AMP + Sulfite + FAD <=> Adenylyl sulfate + FADH2 (R08553, EC 1.8.99.2). Catalysed by adenylylsulfate reductase, subunit A: aprA (SPSPH_008440); adenylylsulfate reductase, subunit B: SPSPH_008450.
* 3'-Phosphoadenylyl sulfate => Adenylyl sulfate. 3'-Phosphoadenylyl sulfate + H2O <=> Adenylyl sulfate + Orthophosphate (R00508, EC 3.1.3.7). Catalysed by bifunctional oligoribonuclease and PAP phosphatase NrnA: nrnA (SPSPH_017770).
* Sulfite <=> Hydrogen sulfide. Sulfite + 3 NADH + 3 H+ <=> Hydrogen sulfide + 3 NAD+ + 3 H2O (R10146). Catalysed by anaerobic sulfite reductase subunit C: asrC_2; anaerobic sulfite reductase subunit A: asrA; anaerobic sulfite reductase subunit B: asrB.
* O-Succinyl-L-homoserine + Hydrogen sulfide => Succinate + L-Homocysteine. O-Succinyl-L-homoserine + Hydrogen sulfide <=> L-Homocysteine + Succinate (R01288, EC 2.5.1.48). Catalysed by cystathionine gamma-synthase: mccB (SPSPH_010140).
* L-Homoserine => O-Succinyl-L-homoserine. Succinyl-CoA + L-Homoserine <=> CoA + O-Succinyl-L-homoserine (R01777, EC 2.3.1.46). Catalysed by homoserine O-acetyltransferase/O-succinyltransferase: metXA (SPSPH_010460); homoserine O-succinyltransferase/O-acetyltransferase: metAA (SPSPH_012820).

Other genes on the map:
* sbp (SPSPH_008400): (GenBank) Sulfate-binding protein [K23163]
* cysT (SPSPH_008410): (GenBank) Sulfate transport system permease protein CysT [K02046]
* cysW (SPSPH_008420): (GenBank) Sulfate transport system permease protein CysW [K02047]
* cysA (SPSPH_008430): (GenBank) Sulfate/thiosulfate import ATP-binding protein CysA [K02045; EC 7.3.2.3]
* tauA (SPSPH_029640): (GenBank) Taurine-binding periplasmic protein [K15551]
* ssuC_7 (SPSPH_029650): (GenBank) Putative aliphatic sulfonates transport permease protein SsuC [K15552]
* SPSPH_008620: hypothetical protein [K15553]
* SPSPH_008640: hypothetical protein [K15553]
* SPSPH_008700: hypothetical protein [K15553]
* SPSPH_009510: hypothetical protein [K15553]
* SPSPH_009940: hypothetical protein [K15553]
* ssuA_3 (SPSPH_029580): (GenBank) Putative aliphatic sulfonates-binding protein [K15553]
* SPSPH_008600: hypothetical protein [K15554]
* ssuC_2 (SPSPH_008650): (GenBank) Putative aliphatic sulfonates transport permease protein SsuC [K15554]
* SPSPH_008710: hypothetical protein [K15554]
* cmpB (SPSPH_009490): (GenBank) Bicarbonate transport system permease protein CmpB [K15554]
* SPSPH_009920: hypothetical protein [K15554]
* ssuC_6 (SPSPH_029600): (GenBank) Putative aliphatic sulfonates transport permease protein SsuC [K15554]
* ssuB_2 (SPSPH_008610): (GenBank) Aliphatic sulfonates import ATP-binding protein SsuB [K15555; EC 7.6.2.14]
* ssuB_3 (SPSPH_009930): (GenBank) Aliphatic sulfonates import ATP-binding protein SsuB [K15555; EC 7.6.2.14]
* ssuB_5 (SPSPH_029590): (GenBank) Aliphatic sulfonates import ATP-binding protein SsuB [K15555; EC 7.6.2.14]
* tauB (SPSPH_029630): (GenBank) Taurine import ATP-binding protein TauB [K15555; EC 7.6.2.14]

Modules complete in this genome:
* Cysteine biosynthesis, serine => cysteine (M00021)
